Chlorella Ohadii GEM (fayazsoleymani/c_ohadii_GEM): Arachidonic acid metabolism
Organism: Chlorella ohadii
12 reactions and 6 genes.
The model file names no subsystems; reactions are grouped by the subsystem or pathway that their identifiers have in BiGG, VMH, KEGG or MetaCyc, so a group may be only a fragment of its pathway.

1. leukotriene B4 omega-hydroxylase, EC 1.14.14.94
   leukotriene B4 [endoplasmicReticulum] + oxygen [endoplasmicReticulum] + Red-NADPH-Hemoprotein-Reductases [endoplasmicReticulum] + 2.75429e-05 prot_KAI7840072.1 [0] -> 20-hydroxy-leukotriene B4 [endoplasmicReticulum] + H2O [endoplasmicReticulum] + Ox-NADPH-Hemoprotein-Reductases [endoplasmicReticulum]
   Genes: KAI7837525.1

2. Arachidonate:oxygen 8-oxidoreductase, EC 1.13.11.40
   oxygen [cytoplasm] + arachidonate [cytoplasm] + 0.000118294 prot_KAI7840589.1 [0] -> (8S)-HPETE [cytoplasm]
   Genes: KAI7841895.1

3. rxn02724
   leukotriene B4 + NAD+ -> 12-Keto-leukotriene B4 + H+ + NADH  (peroxisome)
   Genes: KAI7836942.1

4. rxn02725
   NADP+ + leukotriene B4 -> 12-Keto-leukotriene B4 + H+ + NADPH  (peroxisome)
   Genes: KAI7836942.1

5. (5Z)-(15S)-11alpha-hydroxy-9,15-dioxoprostanoate:NAD+ delta13-oxidoreductase
   15-dehydro-prostaglandin E2 [peroxisome] + H+ [peroxisome] + NADH [peroxisome] + 4.51445e-05 prot_KAI7837626.1 [0] -> (5Z)-(15S)-11-alpha-hydroxy-9,15-dioxoprostanoate [peroxisome] + NAD+ [peroxisome]
   Genes: KAI7836942.1

6. glutathione:12(S)-HPETE oxidoreductase
   (12S)-HPETE + 2 glutathione -> 12(S)-HETE + H2O + glutathione disulfide  (chloroplast)
   Genes: KAI7836138.1 or KAI7837566.1 or KAI7839624.1

7. Glutathione: 15-HPETE oxidoreductase
   7.68583e-05 prot_KAI7836138.1 + pmet_R07035 ->  (0)

8. Glutathione: 15-HPETE oxidoreductase
   7.4604e-05 prot_KAI7839624.1 + pmet_R07035 ->  (0)

9. Glutathione: 15-HPETE oxidoreductase
   2.91647e-05 prot_KAI7837566.1 + pmet_R07035 ->  (0)

10. Glutathione: 15-HPETE oxidoreductase
   0.000187734 prot_KAI7836138.1 [0] + pmet_R07035 [boundary] ->

11. Glutathione: 15-HPETE oxidoreductase
   0.000211474 prot_KAI7839624.1 [0] + pmet_R07035 [boundary] ->

12. Glutathione: 15-HPETE oxidoreductase
   0.000118166 prot_KAI7837566.1 [0] + pmet_R07035 [boundary] ->